Pathway: Monobactam biosynthesis - Polaribacter cellanae
KEGG pathway pcea00261
Organism: Polaribacter cellanae (Prokaryotes > Bacteria > Bacteroidota > Polaribacter)
Projected from a reference pathway through KEGG orthologs, so not all of it need apply to this organism.
Only part of this genome's gene assignments is listed here.
Class: Metabolism > Biosynthesis of other secondary metabolites

Reactions
  L-Aspartate => 4-Phospho-L-aspartate. ATP + L-Aspartate <=> ADP + 4-Phospho-L-aspartate (R00480, EC 2.7.2.4). Catalysed by aspartate kinase: J3359_07100; bifunctional aspartokinase / homoserine dehydrogenase 1: thrA (J3359_12570), thrA (J3359_14150).
  Sulfate => Adenylyl sulfate. ATP + Sulfate <=> Diphosphate + Adenylyl sulfate (R00529, EC 2.7.7.4). Catalysed by sulfate adenylyltransferase subunit 1: J3359_14180; sulfate adenylyltransferase subunit 2: cysD (J3359_14175).
  Pyruvate + L-Aspartate 4-semialdehyde => (2S,4S)-4-Hydroxy-2,3,4,5-tetrahydrodipicolinate. L-Aspartate 4-semialdehyde + Pyruvate <=> (2S,4S)-4-Hydroxy-2,3,4,5-tetrahydrodipicolinate + H2O (R10147, EC 4.3.3.7). Catalysed by 4-hydroxy-tetrahydrodipicolinate synthase: J3359_16710.
  (2S,4S)-4-Hydroxy-2,3,4,5-tetrahydrodipicolinate => 2,3,4,5-Tetrahydrodipicolinate. 2,3,4,5-Tetrahydrodipicolinate + NAD+ + H2O <=> (2S,4S)-4-Hydroxy-2,3,4,5-tetrahydrodipicolinate + NADH + H+ (R04198, EC 1.17.1.8). Catalysed by 4-hydroxy-tetrahydrodipicolinate reductase: dapB (J3359_16270).
  (2S,4S)-4-Hydroxy-2,3,4,5-tetrahydrodipicolinate => 2,3,4,5-Tetrahydrodipicolinate. 2,3,4,5-Tetrahydrodipicolinate + NADP+ + H2O <=> (2S,4S)-4-Hydroxy-2,3,4,5-tetrahydrodipicolinate + NADPH + H+ (R04199, EC 1.17.1.8). Catalysed by 4-hydroxy-tetrahydrodipicolinate reductase: dapB.

Other genes on the map
  J3359_08670: aspartate-semialdehyde dehydrogenase [K00133; EC 1.2.1.11]
